pyrimidine deoxyribonucleotides de novo biosynthesis I

Organism: Zea mays Oh43
Source: MaizeGDB_E2P2_Oh43 E2P2 pathway table (computationally predicted pathway/genome database)

Steps:
1. UDP + a reduced thioredoxin => dUDP + an oxidized thioredoxin + H2O (EC 1.17.4.1; UDPREDUCT-RXN)
   enzyme: ribonucleoside-diphosphate reductase, encoded by Zm00039ab079020, Zm00039ab276670, Zm00039ab286190, Zm00039ab383390, Zm00039ab387870
2. ATP + dUDP => ADP + dUTP (EC 2.7.4.6; DUDPKIN-RXN)
   no enzyme is linked to this step in the database
3. dUTP + H2O => H+ + dUMP + diphosphate (EC 3.6.1.23, 3.6.1.9; DUTP-PYROP-RXN)
   enzyme: dUTP diphosphatase, encoded by Zm00039ab052550
4. a 5,10-methylenetetrahydrofolate + dUMP => dTMP + a 7,8-dihydrofolate (EC 2.1.1.45; THYMIDYLATESYN-RXN)
   enzyme: thymidylate synthase, encoded by Zm00039ab027620, Zm00039ab113300, Zm00039ab171730, Zm00039ab182040
5. ATP + dTMP => ADP + dTDP (EC 2.7.4.12, 2.7.4.13, 2.7.4.9; DTMPKI-RXN)
   no enzyme is linked to this step in the database
6. ATP + dTDP => ADP + dTTP (EC 2.7.4.6; DTDPKIN-RXN)
   enzyme: nucleoside-diphosphate kinase, encoded by Zm00039ab024040, Zm00039ab167900, Zm00039ab185000, Zm00039ab303800, Zm00039ab328620, Zm00039ab352920, Zm00039ab380130, Zm00039ab418970
7. H2O + CTP => H+ + phosphate + CDP (EC 3.6.1.15; RXN-12195)
   enzyme: nucleoside-triphosphate phosphatase, encoded by Zm00039ab002570, Zm00039ab018810, Zm00039ab032360, Zm00039ab041880, Zm00039ab400020
8. CDP + a reduced thioredoxin => dCDP + an oxidized thioredoxin + H2O (EC 1.17.4.1; CDPREDUCT-RXN)
   no enzyme is linked to this step in the database
9. ATP + dCDP => ADP + dCTP (EC 2.7.4.6; DCDPKIN-RXN)
   enzyme: nucleoside-diphosphate kinase, encoded by Zm00039ab024040, Zm00039ab167900, Zm00039ab185000, Zm00039ab303800, Zm00039ab328620, Zm00039ab352920, Zm00039ab380130, Zm00039ab418970

Genes (23): Zm00039ab079020, Zm00039ab276670, Zm00039ab286190, Zm00039ab383390, Zm00039ab387870, Zm00039ab052550, Zm00039ab027620, Zm00039ab113300, Zm00039ab171730, Zm00039ab182040, Zm00039ab024040, Zm00039ab167900, Zm00039ab185000, Zm00039ab303800, Zm00039ab328620, Zm00039ab352920, Zm00039ab380130, Zm00039ab418970, Zm00039ab002570, Zm00039ab018810, Zm00039ab032360, Zm00039ab041880, Zm00039ab400020

Identifier: PWY-7184
Pathway class: Metabolic Clusters; Pyrimidine Deoxyribonucleotide De Novo Biosynthesis
Part of: superpathway of pyrimidine deoxyribonucleotides de novo biosynthesis (E. coli)
Evidence in the reference record: experimental

Summary (from the reference record of this pathway):
General Background Pyrimidine and purine nucleoside triphosphates are the activated precursors of DNA and RNA. The pyrimidine deoxyribonucleoside triphosphates dCTP and dTTP are incorporated into DNA while the ribonucleoside triphosphates CTP and UTP are incorporated into RNA. In addition, their diphosphates form activated derivatives of other molecules, such as UDP-α-D-glucose, CMP-3-deoxy-β-D-manno-octulosonate and dTDP-α-D-fucopyranose, for use in biosynthesis of polysaccharides, glycoproteins and phospholipids [PMID 9576794, 12369616, 16024685, 16669783]. In addition to de novo biosynthesis, salvage pathways reutilize exogenous free bases and nucleosides and some of the resulting pyrimidine nucleotides can enter the de novo biosynthesis pathways (see pyrimidine ribonucleosides salvage I, pyrimidine nucleobases salvage I and pyrimidine deoxyribonucleosides salvage). The de novo biosynthetic pathways consume relatively large amounts of high energy phosphate and reducing power, and thus organisms prefer to use salvage pathways when possible. However, the de novo biosynthetic pathways are necessary when exogenous precursors are limiting. In order to conserve resources, the de novo pathways are regulated both by allosteric enzymes and at the gene expression level. These essential, evolutionarily conserved biosynthetic and salvage pathways are found in both prokaryotes and eukaryotes. About This Pathway The pathway shown here illustrates the most common route in which pyrimidine ribonucleotides (CDP and UDP) are converted to their corresponding deoxyribonucleotides, and the DNA-specific thymine deoxyribonucleoside triphosphate dTTP is formed. It is found in archaea, bacteria, fungi, plants and animals. Deoxyribonucleotides are synthesized by reduction of ribonucleotides at the C2' position, which in this pathway is catalyzed by the rate-limiting enzyme EC 1.17.4.1, ribonucleoside-diphosphate reductase. Since this enzyme, which plays a central role in DNA replication and repair, can only perform the reduction of nucleoside-diphosphates, the conversion of the product of de novo biosynthesis, UMP, to a deoxyuridine form requires phosphorylation to UDP followed by reduction to dUDP. Likewise, reduction of the first cytidine-nucleotide that is formed de novo, CTP, to a deoxycytidine form requires dephosphorylation to CDP followed by reduction to dCDP. Formation of the DNA-specific end product dTTP requires reductive methylation of dUMP to dTMP by 5,10-methylenetetrahydropteroyl mono-L-glutamate catalyzed by thymidylate synthase, EC 2.1.1.45 (some organisms have an alternative enzyme, as described in pyrimidine deoxyribonucleotides de novo biosynthesis III). The enzyme only accepts the mono-phosphorylated form dUMP. Thus, the first deoxyuridine nucleotide that is formed, dUDP, needs to be converted to the monophosphate form before it can be reduced/methylated. This is achieved in two steps - phosphorylation to dUTP, followed by the removal of a diphosphate group, resulting in dUMP. Once dTMP is formed, two phosphorylations follow to form dTTP. The first step is catalyzed by the highly specific thymidylate kinase, while the second step is catalyzed by the broad substrate range enzyme nucleoside diphosphate kinase. In organisms that contain the enzyme dCTP deaminase (EC 3.5.4.13"), a second route forms dUMP from dCDP (see pyrimidine deoxyribonucleotides de novo biosynthesis II).
